Organism: Pseudochrobactrum asaccharolyticum. Proteins placed by automatic annotation (unreviewed entries).

Sub-pathway: CMP-3-deoxy-D-manno-octulosonate from 3-deoxy-D-manno-octulosonate and CTP
Step 1 of 1: 3-deoxy-manno-octulosonate cytidylyltransferase (EC 2.7.7.38). Genes: kdsB (DFR47_102472, A0A366E5Q0)
  3-deoxy-alpha-D-manno-oct-2-ulosonate + CTP = CMP-3-deoxy-beta-D-manno-octulosonate + diphosphate [RHEA:23448]

Pathway: CMP-3-deoxy-D-manno-octulosonate biosynthesis (nucleotide-sugar biosynthesis) in Pseudochrobactrum asaccharolyticum.
